One subsystem of Gut microbiome atlas model msp_0418, a genome-scale metabolic model of unclassified Gemmiger (metagenomic species pangenome msp_0418): 3 reactions.
The model file names no subsystems; reactions are grouped by the subsystem or pathway that their identifiers have in BiGG, VMH, KEGG or MetaCyc, so a group may be only a fragment of its pathway.

1. L-Alanine racemase, EC 5.1.1.1
   L-Alanine <=> D-Alanine  (cytosol)

2. D-AlanineD-Alanine ligase (ADP-forming), EC 6.3.2.4
   ATP + 2 D-Alanine => ADP + Phosphate + H+ + Ala-Ala  (cytosol)

3. D-Alanine:poly(ribitol phosphate) ligase (AMP-forming), EC 6.1.1.13
   ATP + D-Alanine + (Ribitol phosphate)n <=> PPi + AMP + O-D-Alanyl-poly(ribitol phosphate)  (cytosol)

Subsystem: D-Alanine metabolism